L-ascorbate biosynthesis in Bifiguratus adelaidae

Class: Cofactor biosynthesis. Proteins placed by automatic annotation (unreviewed entries).

Member: D-arabinono-1,4-lactone oxidase (EC 1.1.3.37). Genes: BZG36_03071 (A0A261XZT0)
  D-arabinono-1,4-lactone + O2 = dehydro-D-arabinono-1,4-lactone + H2O2 + H(+) [RHEA:23756]
